Ubiquinone biosynthesis in Neisseria lactamica

Class: Cofactor biosynthesis. Proteins placed by automatic annotation (unreviewed entries).

Member: 4-hydroxybenzoate polyprenyltransferase (EC 2.5.1.39). Genes: ubiA (NCTC10616_00385, A0A378VKR0)
  all-trans-octaprenyl diphosphate + 4-hydroxybenzoate = 4-hydroxy-3-(all-trans-octaprenyl)benzoate + diphosphate [RHEA:27782]
Member: 2-methoxy-6-polyprenyl-1,4-benzoquinol methylase (EC 2.1.1.201); demethylmenaquinone methyltransferase (EC 2.1.1.163). Genes: ubiE (NCTC10616_00396, A0A378VKY8)
  a 2-methoxy-6-(all-trans-polyprenyl)benzene-1,4-diol + S-adenosyl-L-methionine = a 5-methoxy-2-methyl-3-(all-trans-polyprenyl)benzene-1,4-diol + S-adenosyl-L-homocysteine + H(+) [RHEA:28286]
  a 2-demethylmenaquinol + S-adenosyl-L-methionine = a menaquinol + S-adenosyl-L-homocysteine + H(+) [RHEA:42640]
Member: 4-hydroxy-3-polyprenylbenzoate decarboxylase (EC 4.1.1.98). Genes: ubiD (NCTC10616_01240, A0A378VLB0)
  a 4-hydroxy-3-(all-trans-polyprenyl)benzoate + H(+) = a 2-(all-trans-polyprenyl)phenol + CO2 [RHEA:41680]
Member: 3-demethylubiquinol 3-O-methyltransferase (EC 2.1.1.64); 2-polyprenyl-6-hydroxyphenol methylase (EC 2.1.1.222). Genes: ubiG (NCTC10616_01495, A0A378VNX7)
  a 3-demethylubiquinol + S-adenosyl-L-methionine = a ubiquinol + S-adenosyl-L-homocysteine + H(+) [RHEA:44380]
  a 3-(all-trans-polyprenyl)benzene-1,2-diol + S-adenosyl-L-methionine = a 2-methoxy-6-(all-trans-polyprenyl)phenol + S-adenosyl-L-homocysteine + H(+) [RHEA:31411]
Other members. Genes: ubiB (NCTC10616_00179, A0A378VKC1), yqiC (NCTC10616_01384, A0A378VLR0), ubiH (NCTC10616_01459, A0A378VNR2)
